Non-homologous end-joining - Poecilia reticulata (guppy)
KEGG pathway pret03450
Organism: Poecilia reticulata (guppy) (Eukaryotes > Animals > Fishes > other Teleostei)
Projected from a reference pathway through KEGG orthologs, so not all of it need apply to this organism.
Class: Genetic Information Processing > Replication and repair

Genes:
dntt (103477089): DNA nucleotidylexotransferase isoform X1 [K00977; EC 2.7.7.31]
poll (103465121): DNA polymerase lambda [K03512; EC 2.7.7.7, 4.2.99.-]
polm (103473210): DNA-directed DNA/RNA polymerase mu [K03513; EC 2.7.7.7]
103479103: probable flap endonuclease 1 homolog isoform X1 [K04799; EC 3.1.-.-]
fen1 (103482485): flap endonuclease 1 [K04799; EC 3.1.-.-]
prkdc (103482327): DNA-dependent protein kinase catalytic subunit [K06642; EC 2.7.11.1]
lig4 (103476505): DNA ligase 4 [K10777; EC 6.5.1.1]
mre11a (103474602): double-strand break repair protein MRE11A [K10865]
rad50 (103475378): DNA repair protein RAD50 isoform X2 [K10866; EC 3.6.-.-]
xrcc6 (103482011): X-ray repair cross-complementing protein 6 isoform X1 [K10884]
xrcc5 (103461656): LOW QUALITY PROTEIN: X-ray repair cross-complementing protein 5 [K10885]
xrcc4 (103470437): DNA repair protein XRCC4 [K10886]
xrcc4 (103473172): DNA repair protein XRCC4-like [K10886]
dclre1c (103459072): protein artemis [K10887; EC 3.1.-.-]
nhej1 (103456688): non-homologous end-joining factor 1 [K10980]
